Polypeptide chain elongation in Salinimonas iocasae

Class: Protein biosynthesis. Proteins placed by automatic annotation (unreviewed entries).

Other members. Genes: efp (FBQ74_14535, A0A5B7YGF7)
